Organism: Francisella frigiditurris. Proteins placed by automatic annotation (unreviewed entries).

Sub-pathway: CMP-3-deoxy-D-manno-octulosonate from 3-deoxy-D-manno-octulosonate and CTP
Step 1 of 1: 3-deoxy-manno-octulosonate cytidylyltransferase (EC 2.7.7.38). Genes: kdsB (KX01_1443, A0A1J0KT93)
  3-deoxy-alpha-D-manno-oct-2-ulosonate + CTP = CMP-3-deoxy-beta-D-manno-octulosonate + diphosphate [RHEA:23448]

Pathway: CMP-3-deoxy-D-manno-octulosonate biosynthesis (nucleotide-sugar biosynthesis) in Francisella frigiditurris.
